# ORGLA01G0363100 targets

Organism: Oryza glaberrima
Source: PlantRegMap
Method: promoter motif matches that lie in conserved elements or pass the FunTFBS conservation filter

Targets with a functional binding site (FunTFBS) (9):
EPlOGLG00000000170, EPlOGLG00000021083, EPlOGLG00000024027, EPlOGLG00000025270, EPlOGLG00000030247, EPlOGLG00000036561, EPlOGLG00000040813, ORGLA01G0303900, ORGLA11G0122600

Targets with a motif in a conserved element (146):
EPlOGLG00000002024, EPlOGLG00000002405, EPlOGLG00000002415, EPlOGLG00000002928, EPlOGLG00000003241, EPlOGLG00000003244, EPlOGLG00000003257, EPlOGLG00000003447, EPlOGLG00000003533, EPlOGLG00000004133, EPlOGLG00000005291, EPlOGLG00000006219, EPlOGLG00000006874, EPlOGLG00000007186, EPlOGLG00000007580, EPlOGLG00000008023, EPlOGLG00000008207, EPlOGLG00000008460, EPlOGLG00000008481, EPlOGLG00000008587, EPlOGLG00000008855, EPlOGLG00000009261, EPlOGLG00000010673, EPlOGLG00000010914, EPlOGLG00000011951,
EPlOGLG00000012331, EPlOGLG00000012780, EPlOGLG00000012990, EPlOGLG00000014605, EPlOGLG00000016329, EPlOGLG00000018631, EPlOGLG00000019092, EPlOGLG00000019119, EPlOGLG00000020626, EPlOGLG00000020793, EPlOGLG00000021416, EPlOGLG00000024118, EPlOGLG00000024166, EPlOGLG00000024230, EPlOGLG00000024447, EPlOGLG00000025473, EPlOGLG00000026198, EPlOGLG00000028041, EPlOGLG00000029086, EPlOGLG00000029229, EPlOGLG00000029355, EPlOGLG00000030033, EPlOGLG00000030758, EPlOGLG00000030811, EPlOGLG00000031233,
EPlOGLG00000032247, EPlOGLG00000032400, EPlOGLG00000035821, EPlOGLG00000036195, EPlOGLG00000036567, EPlOGLG00000036772, EPlOGLG00000036838, EPlOGLG00000036881, EPlOGLG00000037134, EPlOGLG00000038088, EPlOGLG00000040089, EPlOGLG00000040152, EPlOGLG00000040488, EPlOGLG00000040676, EPlOGLG00000041085, ORGLA01G0007600, ORGLA01G0046000, ORGLA01G0050100, ORGLA01G0071100, ORGLA01G0073300, ORGLA01G0073400, ORGLA01G0151100, ORGLA01G0159900, ORGLA01G0220300, ORGLA01G0253900,
ORGLA01G0285100, ORGLA01G0330100, ORGLA01G0393200, ORGLA01G0406000, ORGLA02G0134700, ORGLA02G0160200, ORGLA02G0256900, ORGLA02G0263600, ORGLA02G0318100, ORGLA03G0004100, ORGLA03G0044200, ORGLA03G0058100, ORGLA03G0065100, ORGLA03G0119800, ORGLA03G0182200, ORGLA03G0198200, ORGLA03G0211800, ORGLA03G0212600, ORGLA03G0229600, ORGLA03G0251000, ORGLA03G0277700, ORGLA03G0281500, ORGLA03G0367500, ORGLA03G0406800, ORGLA04G0044000,
ORGLA04G0052500, ORGLA04G0143900, ORGLA04G0161700, ORGLA04G0186600, ORGLA04G0222300, ORGLA05G0008700, ORGLA05G0062600, ORGLA05G0119600, ORGLA05G0122000, ORGLA05G0243200, ORGLA06G0020000, ORGLA06G0020500, ORGLA06G0066700, ORGLA06G0079500, ORGLA06G0220700, ORGLA06G0220900, ORGLA07G0113200, ORGLA07G0124800, ORGLA07G0152700, ORGLA07G0155100, ORGLA07G0208000, ORGLA07G0211100, ORGLA07G0238600, ORGLA08G0052400, ORGLA08G0090600,
ORGLA08G0111700, ORGLA08G0137000, ORGLA09G0029500, ORGLA09G0046800, ORGLA09G0099800, ORGLA09G0118800, ORGLA10G0041600, ORGLA10G0087500, ORGLA10G0107200, ORGLA10G0138900, ORGLA10G0142300, ORGLA10G0157300, ORGLA11G0104100, ORGLA11G0141700, ORGLA11G0180500, ORGLA12G0006000, ORGLA12G0031500, ORGLA12G0032000, ORGLA12G0072100, ORGLA12G0077800, ORGLA12G0173800
